One subsystem of AGORA2 Fusobacterium mortiferum ATCC 9817, a genome-scale metabolic model of Fusobacterium mortiferum ATCC 9817, version 2.01: 3 reactions and 3 genes.

reaction | equation | compartment | EC | gene rule | PMID
2-Oxobutanoate formate lyase | 2-Oxobutanoate + CoA => Formate + Propanoyl-CoA | cytosol | 2.3.1.54 | 469616.3.peg.2310 | -
Phosphate acetyltransferase | phosphate + Propanoyl-CoA => CoA + Propanoyl phosphate | cytosol | 2.3.1.8 | 469616.3.peg.1361 | -
Propionate kinase | ADP + Propanoyl phosphate <=> ATP + Propionate | cytosol | 2.7.2.1 | 469616.3.peg.1362 | -

Subsystem: Propanoate metabolism